# RNA processing > RNA modification > mRNA methylation > adenosine N6-methylation > adenosine N6-methyltransferase complex

Organism: Oryza alta
Source: MapMan bin assignment (PLAZA 5.0)

RNA processing > RNA modification > mRNA methylation > adenosine N6-methylation > adenosine N6-methyltransferase complex > component MTA (2):
- GWHGAZTO071693
- GWHGAZTO020030

RNA processing > RNA modification > mRNA methylation > adenosine N6-methylation > adenosine N6-methyltransferase complex > component MTB (6):
GWHGAZTO000494, GWHGAZTO008773, GWHGAZTO022129, GWHGAZTO040198, GWHGAZTO054347, GWHGAZTO061133

RNA processing > RNA modification > mRNA methylation > adenosine N6-methylation > adenosine N6-methyltransferase complex > regulatory component FIP37 (2):
GWHGAZTO087305, GWHGAZTO038601

RNA processing > RNA modification > mRNA methylation > adenosine N6-methylation > adenosine N6-methyltransferase complex > regulatory component VIR (2):
GWHGAZTO025007, GWHGAZTO075000

Identifier: 16.5.8.1.1
Parent bin: RNA processing > RNA modification > mRNA methylation > adenosine N6-methylation
Child terms with annotated genes: RNA processing > RNA modification > mRNA methylation > adenosine N6-methylation > adenosine N6-methyltransferase complex > component MTA (2); RNA processing > RNA modification > mRNA methylation > adenosine N6-methylation > adenosine N6-methyltransferase complex > component MTB (6); RNA processing > RNA modification > mRNA methylation > adenosine N6-methylation > adenosine N6-methyltransferase complex > regulatory component FIP37 (2); RNA processing > RNA modification > mRNA methylation > adenosine N6-methylation > adenosine N6-methyltransferase complex > regulatory component VIR (2)
